Apoptosis - Harpia harpyja (harpy eagle)
KEGG pathway hhar04210
Organism: Harpia harpyja (harpy eagle) (Eukaryotes > Animals > Birds > Accipitriformes)
The steps and any description are KEGG's general ones. This genome's genes are matched to them by orthology.
Only part of this genome's gene assignments is listed here.
Class: Cellular Processes > Cell growth and death

[Interactions and regulation (reference wiring, genes placed by orthology)]
TNFSF10 activates 128149960 [TNFRSF10A_B].
128149960 [TNFRSF10A_B] activates FADD.
FADD activates 128144318 [CASP8]/128144319 [CASP8] and CASP10.
CASP10 activates BID.
128144318 [CASP8]/128144319 [CASP8] activates CASP6, CASP3, CASP7/128149954 [CASP7] and BID.
CASP6 inhibits LMNA group (LMNA, LMNB1, LMNB2, 128151219 [LMNB]) and ACTB/ACTG1/128151171 [ACTB_G1].
CASP7/128149954 [CASP7] inhibits PARP1/PARP3/PARP4 and ACTB/ACTG1/128151171 [ACTB_G1].
CASP3 inhibits SPTAN1, PARP1/PARP3/PARP4, DFFA and ACTB/ACTG1/128151171 [ACTB_G1].
FASLG activates FAS.
FAS activates FADD.
CFLAR inhibits 128144318 [CASP8]/128144319 [CASP8] and CASP10.
The complex of TRAF2 + ERN2/ERN1 activates MAP3K5.
MAP3K5 activates MAPK10/MAPK8/MAPK9 by phosphorylation.
MAPK10/MAPK8/MAPK9 inhibits BCL2L1 and BCL2 by phosphorylation.
MAPK10/MAPK8/MAPK9 activates BID.
MAPK10/MAPK8/MAPK9 activates JUN and FOS by phosphorylation.
BCL2 inhibits 128138201 [BAX] and BAK1.
BCL2L1 inhibits 128138201 [BAX] and BAK1.
FOS induces expression of FAS, FASLG and BCL2L11.
JUN induces expression of FAS, FASLG and BCL2L11.
EIF2AK3 phosphorylates EIF2S1.
EIF2S1 activates ATF4.
ATF4 induces expression of DDIT3.
DDIT3 indirectly inhibits BCL2L1 and BCL2.
Calcium cation activates CAPN1/CAPN11/128149890 [CAPN2].
TNFRSF1A activates FADD and the complex of TRAF2 + RIPK1.
FADD activates 128144318 [CASP8]/128144319 [CASP8] and CASP10.
TRAF2 activates DAB2IP and MAP3K14.
DAB2IP activates MAP3K5.
MAP3K14 activates CHUK/IKBKB by phosphorylation.
CHUK/IKBKB phosphorylates NFKBIA.
NFKBIA dissociates from NFKB1.
NFKB1 induces expression of PTPN13, CFLAR, BIRC2 group (BIRC2, XIAP, BIRC5, 128144405 [BIRC5]), GADD45G/GADD45A/GADD45B, TRAF1/TRAF2, BCL2L1 and BCL2A1.
The complex of CASP2 + PIDD1 activates BID.
CTSB group (CTSB, CTSC, CTSD, CTSH, CTSK, CTSL, CTSO, CTSZ, 128147855 [CTSL], 128146011 [CTSS], 128146013 [CTSS]) inhibits BCL2L1, BCL2 and BIRC2 group.
CTSB group activates BID.
BIRC2 group inhibits CASP9, CASP3 and CASP7/128149954 [CASP7].
CASP9 inhibits PARP1/PARP3/PARP4.
CASP9 activates CASP6, CASP3 and CASP7/128149954 [CASP7].
MCL1 inhibits BCL2L11.
BCL2L11 inhibits BCL2L1 and BCL2.
BCL2L11 activates 128138201 [BAX].
DIABLO inhibits BIRC2 group.
SEPTIN4 inhibits BIRC2 group.
HTRA2 inhibits BIRC2 group.
PMAIP1 inhibits BCL2 and BCL2L1.
128147288 [CYC] activates CASP9.
128147288 [CYC] binds APAF1.
APAF1 activates CASP9.
NGF activates NTRK1.
NTRK1 indirectly activates PIK3CD group (PIK3CD, PIK3CB, PIK3CA, PIK3R1, PIK3R2, PIK3R3) and HRAS/KRAS/NRAS.
HRAS/KRAS/NRAS activates RAF1.
RAF1 activates MAP2K1/MAP2K2 by phosphorylation.
MAP2K1/MAP2K2 activates MAPK1 by phosphorylation.
MAPK1 indirectly induces expression of BCL2.
PIK3CD group activates Phosphatidylinositol-3,4,5-trisphosphate.
Phosphatidylinositol-3,4,5-trisphosphate activates PDPK1.
PDPK1 activates AKT2/AKT1/AKT3 by phosphorylation.
AKT2/AKT1/AKT3 activates CHUK/IKBKB by phosphorylation.

[Genes]
PIK3CD (128144595): phosphatidylinositol-4,5-bisphosphate 3-kinase catalytic subunit alpha/beta/delta [K00922; EC 2.7.1.153]
PIK3CB (128148977): phosphatidylinositol-4,5-bisphosphate 3-kinase catalytic subunit alpha/beta/delta [K00922; EC 2.7.1.153]
PIK3CA (128149675): phosphatidylinositol-4,5-bisphosphate 3-kinase catalytic subunit alpha/beta/delta [K00922; EC 2.7.1.153]
ENDOG (128154181): endonuclease G, mitochondrial [K01173]
CTSC (128153460): (RefSeq) dipeptidyl peptidase 1 [K01275; EC 3.4.14.1]
CTSB (128151720): (RefSeq) cathepsin B [K01363; EC 3.4.22.1]
CTSL (128137400): (RefSeq) procathepsin L [K01365; EC 3.4.22.15]
128147855: procathepsin L-like isoform X1 [K01365; EC 3.4.22.15]
CTSH (128150891): (RefSeq) pro-cathepsin H [K01366; EC 3.4.22.16]
CAPN1 (128135991): (RefSeq) calpain-1 catalytic subunit [K01367; EC 3.4.22.52]
CAPN11 (128150470): (RefSeq) calpain-11 [K01367; EC 3.4.22.52]
128146011: cathepsin S-like isoform X1 [K01368; EC 3.4.22.27]
128146013: cathepsin S-like [K01368; EC 3.4.22.27]
CTSK (128146012): (RefSeq) cathepsin K isoform X1 [K01371; EC 3.4.22.38]
CTSO (128137192): (RefSeq) cathepsin O isoform X1 [K01374; EC 3.4.22.42]
CTSD (128152972): (RefSeq) LOW QUALITY PROTEIN: cathepsin D [K01379; EC 3.4.23.5]
APAF1 (128135370): apoptotic protease-activating factor [K02084]
128138201: apoptosis regulator BAX [K02159]
BCL2 (128138909): apoptosis regulator Bcl-2 [K02161]
BCL2A1 (128151521): hematopoietic Bcl-2-related protein A1 [K02162]
CASP2 (128145185): (RefSeq) caspase-2 [K02186; EC 3.4.22.55]
CASP3 (128138648): (RefSeq) caspase-3 [K02187; EC 3.4.22.56]
DFFA (128143932): DNA fragmentation factor, 45 kD, alpha subunit [K02310]
DFFB (128144103): DNA fragmentation factor, 40 kD, beta subunit [K02311; EC 3.-.-.-]
FADD (128152772): FAS-associated death domain protein [K02373]
PTPN13 (128134849): tyrosine-protein phosphatase non-receptor type 13 [K02374]
MCL1 (128145719): myeloid leukemia cell differntiation protein MCL-1 [K02539]
NFKB1 (128136164): nuclear factor NF-kappa-B p105 subunit [K02580]
NGF (128154192): nerve growth factor, beta [K02582]
PIK3R1 (128136363): phosphoinositide-3-kinase regulatory subunit alpha/beta/delta [K02649]
PIK3R2 (128147959): phosphoinositide-3-kinase regulatory subunit alpha/beta/delta [K02649]
PIK3R3 (128147966): phosphoinositide-3-kinase regulatory subunit alpha/beta/delta [K02649]
HRAS (128152841): GTPase HRas [K02833]
RIPK1 (128138715): receptor-interacting serine/threonine-protein kinase 1 [K02861; EC 2.7.11.1]
TNFRSF1A (128145309): tumor necrosis factor receptor superfamily member 1A [K03158]
TRAF1 (128154551): TNF receptor-associated factor 1 [K03172]
TRAF2 (128154424): TNF receptor-associated factor 2 [K03173; EC 2.3.2.27]
NTRK1 (128145734): neurotrophic tyrosine kinase receptor type 1 [K03176; EC 2.7.10.1]
EIF2S1 (128139678): translation initiation factor 2 subunit 1 [K03237]
128149890: calpain-2 catalytic subunit [K03853; EC 3.4.22.53]
RAF1 (128137910): RAF proto-oncogene serine/threonine-protein kinase [K04366; EC 2.7.11.1]
MAP2K1 (128150730): mitogen-activated protein kinase kinase 1 [K04368; EC 2.7.12.2]
MAP2K2 (128148593): mitogen-activated protein kinase kinase 2 [K04369; EC 2.7.12.2]
MAPK1 (128145456): mitogen-activated protein kinase 1/3 [K04371; EC 2.7.11.24]
ATF4 (128143304): cyclic AMP-dependent transcription factor ATF-4 [K04374]
FOS (128139815): proto-oncogene protein c-fos [K04379]
FASLG (128147700): tumor necrosis factor ligand superfamily member 6 [K04389]
FAS (128147400): tumor necrosis factor receptor superfamily member 6 [K04390]
CASP6 (128135620): (RefSeq) caspase-6 isoform X1 [K04396; EC 3.4.22.59]
CASP7 (128146748): (RefSeq) caspase-7 isoform X1 [K04397; EC 3.4.22.60]
128149954: caspase-7-like [K04397; EC 3.4.22.60]
128144318: caspase-8-like isoform X1 [K04398; EC 3.4.22.61]
128144319: caspase-8-like isoform X1 [K04398; EC 3.4.22.61]
CASP9 (128143671): (RefSeq) caspase-9 [K04399; EC 3.4.22.62]
CASP10 (128144315): (RefSeq) caspase-10 [K04400; EC 3.4.22.63]
GADD45G (128137729): growth arrest and DNA-damage-inducible protein [K04402]
GADD45A (128147975): growth arrest and DNA-damage-inducible protein [K04402]
GADD45B (128148405): growth arrest and DNA-damage-inducible protein [K04402]
MAP3K5 (128140531): mitogen-activated protein kinase kinase kinase 5 [K04426; EC 2.7.11.25]
MAPK10 (128134861): mitogen-activated protein kinase 8/9/10 (c-Jun N-terminal kinase) [K04440; EC 2.7.11.24]
MAPK8 (128146954): mitogen-activated protein kinase 8/9/10 (c-Jun N-terminal kinase) [K04440; EC 2.7.11.24]
MAPK9 (128154909): mitogen-activated protein kinase 8/9/10 (c-Jun N-terminal kinase) [K04440; EC 2.7.11.24]
JUN (128147906): transcription factor AP-1 [K04448]
DDIT3 (128151692): DNA damage-inducible transcript 3 [K04452]
AKT2 (128136895): RAC serine/threonine-protein kinase [K04456; EC 2.7.11.1]
AKT1 (128140023): RAC serine/threonine-protein kinase [K04456; EC 2.7.11.1]
AKT3 (128150354): RAC serine/threonine-protein kinase [K04456; EC 2.7.11.1]
MAP3K14 (128140769): mitogen-activated protein kinase kinase kinase 14 [K04466; EC 2.7.11.25]
CHUK (128146741): inhibitor of nuclear factor kappa-B kinase subunit alpha [K04467; EC 2.7.11.10]
BCL2L1 (128140143): Bcl-2-like 1 (apoptosis regulator Bcl-X) [K04570]
TNFSF10 (128149300): tumor necrosis factor ligand superfamily member 10 [K04721]
128149960: tumor necrosis factor receptor superfamily member 10A/B [K04722]
CFLAR (128144317): (RefSeq) CASP8 and FADD-like apoptosis regulator [K04724]
XIAP (128153837): (RefSeq) E3 ubiquitin-protein ligase XIAP isoform X1 [K04725; EC 2.3.2.27]
BID (128143273): BH3 interacting domain death agonist [K04726]
AIFM1 (128153683): apoptosis-inducing factor 1 [K04727; EC 1.-.-.-]
ATM (128153250): (RefSeq) serine-protein kinase ATM isoform X1 [K04728; EC 2.7.11.1]
NFKBIA (128139762): NF-kappa-B inhibitor alpha [K04734]
ITPR1 (128137280): inositol 1,4,5-triphosphate receptor type 1 [K04958]
ITPR2 (128143608): inositol 1,4,5-triphosphate receptor type 2 [K04959]
ITPR3 (128154560): inositol 1,4,5-triphosphate receptor type 3 [K04960]
ACTB (128134735): actin beta/gamma 1 [K05692]
ACTG1 (128150980): actin beta/gamma 1 [K05692]
128151171: actin beta/gamma 1 [K05692]
SPTAN1 (128154139): spectrin alpha, non-erythrocytic (fodrin) [K06114]
PDPK1 (128134545): 3-phosphoinositide dependent protein kinase-1 [K06276; EC 2.7.11.1]
IKBKB (128150265): inhibitor of nuclear factor kappa-B kinase subunit beta [K07209; EC 2.7.11.10]
128143341: tubulin alpha-3 chain-like [K07374]
LMNB1 (128136885): lamin B [K07611]
LMNB2 (128147830): lamin B [K07611]
128151219: lamin B [K07611]
KRAS (128142627): GTPase KRas [K07827]
NRAS (128154782): GTPase NRas [K07828]
CTSZ (128141583): (RefSeq) cathepsin Z [K08568; EC 3.4.18.1]
HTRA2 (128139056): (RefSeq) serine protease HTRA2, mitochondrial [K08669; EC 3.4.21.108]
128144405: baculoviral IAP repeat-containing protein 5.1-like [K08731]
BIRC5 (128150308): (RefSeq) baculoviral IAP repeat-containing protein 5 isoform X1 [K08731]
128147288: cytochrome c [K08738]
ERN2 (128134841): serine/threonine-protein kinase/endoribonuclease IRE1 [K08852; EC 2.7.11.1, 3.1.26.-]
ERN1 (128151391): serine/threonine-protein kinase/endoribonuclease IRE1 [K08852; EC 2.7.11.1, 3.1.26.-]
EIF2AK3 (128138971): eukaryotic translation initiation factor 2-alpha kinase 3 [K08860; EC 2.7.11.1]
PIDD1 (128152968): leucine-rich repeats and death domain-containing protein [K10130]
PMAIP1 (128136321): phorbol-12-myristate-13-acetate-induced protein 1 [K10131]
DIABLO (128146486): diablo [K10522]
PARP3 (128137782): (RefSeq) protein mono-ADP-ribosyltransferase PARP3 [K10798; EC 2.4.2.-]
PARP4 (128153592): (RefSeq) LOW QUALITY PROTEIN: protein mono-ADP-ribosyltransferase PARP4 [K10798; EC 2.4.2.-]
LMNA (128145924): lamin A/C [K12641]
BAK1 (128154567): Bcl-2 homologous antagonist/killer [K14021]
BIRC2 (128153184): (RefSeq) baculoviral IAP repeat-containing protein 2 [K16060]
BCL2L11 (128140336): Bcl-2-like protein 11 [K16341]
SEPTIN4 (128149241): septin 4 [K16943]
DAB2IP (128154123): disabled homolog 2-interacting protein [K19901]
PARP1 (128150192): (RefSeq) poly [ADP-ribose] polymerase 1 [K24070; EC 2.4.2.30]
